Protoheme biosynthesis in Acinetobacter courvalinii

Class: Porphyrin-containing compound metabolism. Proteins placed by automatic annotation (unreviewed entries).

Sub-pathway: protoheme from protoporphyrin-IX
Step 1 of 1: protoporphyrin ferrochelatase (EC 4.98.1.1); coproporphyrin ferrochelatase (EC 4.99.1.9). Genes: hemH (F888_00113, N9RE43)
  heme b + 2 H(+) = protoporphyrin IX + Fe(2+) [RHEA:22584]
  Fe-coproporphyrin III + 2 H(+) = coproporphyrin III + Fe(2+) [RHEA:49572]
